A KEGG organism pathway
Organism: Caulobacter segnis (Prokaryotes > Bacteria > Alphaproteobacteria > Caulobacter)
The steps and any description are KEGG's general ones. This genome's genes are matched to them by orthology.

Reactions:
UDP-N-acetyl-alpha-D-glucosamine => UDP-N-acetyl-3-(1-carboxyvinyl)-D-glucosamine. Phosphoenolpyruvate + UDP-N-acetyl-alpha-D-glucosamine <=> UDP-N-acetyl-3-(1-carboxyvinyl)-D-glucosamine + Orthophosphate (R00660, EC 2.5.1.7). Catalysed by UDP-N-acetylglucosamine 1-carboxyvinyltransferase: Cseg_3133.
UDP-N-acetyl-3-(1-carboxyvinyl)-D-glucosamine => UDP-N-acetylmuramate. UDP-N-acetylmuramate + NAD+ <=> UDP-N-acetyl-3-(1-carboxyvinyl)-D-glucosamine + NADH + H+ (R03191, EC 1.3.1.98). Catalysed by UDP-N-acetylmuramate dehydrogenase: Cseg_1144.
UDP-N-acetylmuramate => UDP-N-acetylmuramoyl-L-alanine. ATP + UDP-N-acetylmuramate + L-Alanine <=> ADP + Orthophosphate + UDP-N-acetylmuramoyl-L-alanine (R03193, EC 6.3.2.8). Catalysed by UDP-N-acetylmuramate--alanine ligase: Cseg_1143.
UDP-N-acetylmuramoyl-L-alanine => UDP-N-acetylmuramoyl-L-alanyl-D-glutamate. ATP + UDP-N-acetylmuramoyl-L-alanine + D-Glutamate <=> ADP + Orthophosphate + UDP-N-acetylmuramoyl-L-alanyl-D-glutamate (R02783, EC 6.3.2.9). Catalysed by UDP-N-acetylmuramoylalanine--D-glutamate ligase: Cseg_1132.
UDP-N-acetylmuramoyl-L-alanyl-gamma-D-glutamyl-L-lysine + D-Alanyl-D-alanine => UDPMurNAc(oyl-L-Ala-D-gamma-Glu-L-Lys-D-Ala-D-Ala). ATP + UDP-N-acetylmuramoyl-L-alanyl-gamma-D-glutamyl-L-lysine + D-Alanyl-D-alanine <=> ADP + Orthophosphate + UDPMurNAc(oyl-L-Ala-D-gamma-Glu-L-Lys-D-Ala-D-Ala) (R04573, EC 6.3.2.10). Catalysed by UDP-N-acetylmuramoyl-tripeptide--D-alanyl-D-alanine ligase: Cseg_1130.
UDPMurNAc(oyl-L-Ala-D-gamma-Glu-L-Lys-D-Ala-D-Ala) + di-trans,poly-cis-Undecaprenyl phosphate => MurAc(oyl-L-Ala-D-gamma-Glu-L-Lys-D-Ala-D-Ala)-diphospho-undecaprenol. UDPMurNAc(oyl-L-Ala-D-gamma-Glu-L-Lys-D-Ala-D-Ala) + di-trans,poly-cis-Undecaprenyl phosphate <=> UMP + MurAc(oyl-L-Ala-D-gamma-Glu-L-Lys-D-Ala-D-Ala)-diphospho-undecaprenol (R05629, EC 2.7.8.13). Catalysed by phospho-N-acetylmuramoyl-pentapeptide-transferase: Cseg_1131.
MurAc(oyl-L-Ala-D-gamma-Glu-L-Lys-D-Ala-D-Ala)-diphospho-undecaprenol => Undecaprenyl-diphospho-N-acetylmuramoyl-(N-acetylglucosamine)-L-alanyl-gamma-D-glutamyl-L-lysyl-D-alanyl-D-alanine. MurAc(oyl-L-Ala-D-gamma-Glu-L-Lys-D-Ala-D-Ala)-diphospho-undecaprenol + UDP-N-acetyl-alpha-D-glucosamine <=> Undecaprenyl-diphospho-N-acetylmuramoyl-(N-acetylglucosamine)-L-alanyl-gamma-D-glutamyl-L-lysyl-D-alanyl-D-alanine + UDP (R05662, EC 2.4.1.227). Catalysed by UDP-N-acetylglucosamine--N-acetylmuramyl-(pentapeptide) pyrophosphoryl-undecaprenol N-acetylglucosamine transferase: Cseg_1140.
UDP-N-acetylmuramoyl-L-alanyl-D-glutamate => UDP-N-acetylmuramoyl-L-alanyl-gamma-D-glutamyl-meso-2,6-diaminopimelate. ATP + UDP-N-acetylmuramoyl-L-alanyl-D-glutamate + meso-2,6-Diaminoheptanedioate <=> ADP + Orthophosphate + UDP-N-acetylmuramoyl-L-alanyl-gamma-D-glutamyl-meso-2,6-diaminopimelate (R02788, EC 6.3.2.13). Catalysed by UDP-N-acetylmuramoyl-L-alanyl-D-glutamate--2,6-diaminopimelate ligase: Cseg_1129.
UDP-N-acetylmuramoyl-L-alanyl-gamma-D-glutamyl-meso-2,6-diaminopimelate + D-Alanyl-D-alanine => UDP-N-acetylmuramoyl-L-alanyl-D-glutamyl-6-carboxy-L-lysyl-D-alanyl-D-alanine. ATP + UDP-N-acetylmuramoyl-L-alanyl-gamma-D-glutamyl-meso-2,6-diaminopimelate + D-Alanyl-D-alanine <=> ADP + Orthophosphate + UDP-N-acetylmuramoyl-L-alanyl-D-glutamyl-6-carboxy-L-lysyl-D-alanyl-D-alanine (R04617, EC 6.3.2.10). Catalysed by UDP-N-acetylmuramoyl-tripeptide--D-alanyl-D-alanine ligase: Cseg_1130.
UDP-N-acetylmuramoyl-L-alanyl-D-glutamyl-6-carboxy-L-lysyl-D-alanyl-D-alanine + di-trans,poly-cis-Undecaprenyl phosphate => Undecaprenyl-diphospho-N-acetylmuramoyl-L-alanyl-D-glutamyl-meso-2,6-diaminopimeloyl-D-alanyl-D-alanine. UDP-N-acetylmuramoyl-L-alanyl-D-glutamyl-6-carboxy-L-lysyl-D-alanyl-D-alanine + di-trans,poly-cis-Undecaprenyl phosphate <=> UMP + Undecaprenyl-diphospho-N-acetylmuramoyl-L-alanyl-D-glutamyl-meso-2,6-diaminopimeloyl-D-alanyl-D-alanine (R05630, EC 2.7.8.13). Catalysed by phospho-N-acetylmuramoyl-pentapeptide-transferase: Cseg_1131.
Undecaprenyl-diphospho-N-acetylmuramoyl-L-alanyl-D-glutamyl-meso-2,6-diaminopimeloyl-D-alanyl-D-alanine => Undecaprenyl-diphospho-N-acetylmuramoyl-(N-acetylglucosamine)-L-alanyl-D-glutamyl-meso-2,6-diaminopimeloyl-D-alanyl-D-alanine. Undecaprenyl-diphospho-N-acetylmuramoyl-L-alanyl-D-glutamyl-meso-2,6-diaminopimeloyl-D-alanyl-D-alanine + UDP-N-acetyl-alpha-D-glucosamine <=> Undecaprenyl-diphospho-N-acetylmuramoyl-(N-acetylglucosamine)-L-alanyl-D-glutamyl-meso-2,6-diaminopimeloyl-D-alanyl-D-alanine + UDP (R05032, EC 2.4.1.227). Catalysed by UDP-N-acetylglucosamine--N-acetylmuramyl-(pentapeptide) pyrophosphoryl-undecaprenol N-acetylglucosamine transferase: Cseg_1140.
UDP-N-acetyl-3-(1-carboxyvinyl)-D-glucosamine => UDP-N-acetylmuramate. UDP-N-acetylmuramate + NADP+ <=> UDP-N-acetyl-3-(1-carboxyvinyl)-D-glucosamine + NADPH + H+ (R03192, EC 1.3.1.98). Catalysed by UDP-N-acetylmuramate dehydrogenase: Cseg_1144.
D-Alanine <=> D-Alanyl-D-alanine. ATP + 2 D-Alanine <=> ADP + Orthophosphate + D-Alanyl-D-alanine (R01150, EC 6.3.2.4). Catalysed by D-alanine-D-alanine ligase: Cseg_1146.
trans,trans-Farnesyl diphosphate => di-trans,poly-cis-Undecaprenyl diphosphate. trans,trans-Farnesyl diphosphate + 8 Isopentenyl diphosphate <=> di-trans,poly-cis-Undecaprenyl diphosphate + 8 Diphosphate (R06447, EC 2.5.1.31). Catalysed by undecaprenyl diphosphate synthase: Cseg_2206.
di-trans,poly-cis-Undecaprenyl diphosphate => di-trans,poly-cis-Undecaprenyl phosphate. di-trans,poly-cis-Undecaprenyl diphosphate + H2O <=> di-trans,poly-cis-Undecaprenyl phosphate + Orthophosphate (R05627, EC 3.6.1.27). Catalysed by undecaprenyl-diphosphatase: Cseg_4090.

Other genes on the map:
Cseg_3830: monofunctional biosynthetic peptidoglycan transglycosylase [K03814; EC 2.4.99.28]
Cseg_0199: penicillin-binding protein, 1A family [K05366; EC 2.4.99.28, 3.4.16.4]
Cseg_0646: penicillin-binding protein, 1A family [K05366; EC 2.4.99.28, 3.4.16.4]
Cseg_1588: penicillin-binding protein, 1A family [K05366; EC 2.4.99.28, 3.4.16.4]
Cseg_2165: penicillin-binding protein, 1A family [K05366; EC 2.4.99.28, 3.4.16.4]
Cseg_1139: cell division protein FtsW [K03588; EC 2.4.99.28]
Cseg_1470: rod shape-determining protein RodA [K05837; EC 2.4.99.28]
Cseg_1469: penicillin-binding protein 2 [K05515; EC 3.4.16.4]

Compounds on the reference map, across all species:
UDP-N-acetyl-alpha-D-glucosamine; D-Alanine; trans,trans-Farnesyl diphosphate; UDP-N-acetylmuramoyl-L-alanyl-D-glutamate; D-Alanyl-D-alanine; UDP-N-acetylmuramate; UDP-N-acetylmuramoyl-L-alanine; di-trans,poly-cis-Undecaprenyl diphosphate; UDP-N-acetyl-3-(1-carboxyvinyl)-D-glucosamine; UDPMurNAc(oyl-L-Ala-D-gamma-Glu-L-Lys-D-Ala-D-Ala); MurAc(oyl-L-Ala-D-gamma-Glu-L-Lys-D-Ala-D-Ala)-diphospho-undecaprenol; UDP-N-acetylmuramoyl-L-alanyl-gamma-D-glutamyl-meso-2,6-diaminopimelate; UDP-N-acetylmuramoyl-L-alanyl-D-glutamyl-6-carboxy-L-lysyl-D-alanyl-D-alanine; UDP-N-acetylmuramoyl-L-alanyl-gamma-D-glutamyl-L-lysine; Undecaprenyl-diphospho-N-acetylmuramoyl-(N-acetylglucosamine)-L-alanyl-gamma-D-glutamyl-L-lysyl-D-alanyl-D-alanine; Undecaprenyl-diphospho-N-acetylmuramoyl-(N-acetylglucosamine)-L-alanyl-D-isoglutaminyl-L-lysyl-D-alanyl-D-alanine; Undecaprenyl-diphospho-N-acetylmuramoyl-(N-acetylglucosamine)-L-alanyl-D-isoglutaminyl-L-lysyl-(glycyl)5-D-alanyl-D-alanine; Crosslinked peptidoglycan; Undecaprenyl-diphospho-N-acetylmuramoyl-L-alanyl-D-glutamyl-meso-2,6-diaminopimeloyl-D-alanyl-D-alanine; Undecaprenyl-diphospho-N-acetylmuramoyl-(N-acetylglucosamine)-L-alanyl-D-glutamyl-meso-2,6-diaminopimeloyl-D-alanyl-D-alanine; Undecaprenyl-diphospho-N-acetylmuramoyl-(N-acetylglucosamine)-L-alanyl-D-isoglutaminyl-L-lysyl-(glycyl)-D-alanyl-D-alanine; Undecaprenyl-diphospho-N-acetylmuramoyl-(N-acetylglucosamine)-L-alanyl-D-isoglutaminyl-L-lysyl-(glycyl)3-D-alanyl-D-alanine; Undecaprenyl-diphospho-N-acetylmuramoyl-(N-acetylglucosamine)-L-alanyl-gamma-D-glutamyl-L-lysyl-(L-alanyl-L-alanyl)-D-alanyl-D-alanine; Undecaprenyl-diphospho-N-acetylmuramoyl-(N-acetylglucosamine)-L-alanyl-gamma-D-glutamyl-L-lysyl-(L-alanyl)-D-alanyl-D-alanine; di-trans,poly-cis-Undecaprenyl phosphate; di-trans,poly-cis-Undecaprenol; UDP-N-acetyl-alpha-D-muramoyl-L-alanyl-L-glutamate

The pathway described above: Peptidoglycan biosynthesis - Caulobacter segnis
KEGG pathway cse00550
Class: Metabolism > Glycan biosynthesis and metabolism

Peptidoglycan is a macromolecule made of long aminosugar strands cross-linked by short peptides. It forms the cell wall in bacteria surrounding the cytoplasmic membrane. The glycan strands are typically comprised of repeating N-acetylglucosamine (GlcNAc) and N-acetylmuramic acid (MurNAc) disaccharides. Each MurNAc is linked to a peptide of three to five amino acid residues. Disaccharide subunits are first assembled on the cytoplasmic side of the bacterial membrane on a polyisoprenoid anchor (lipid I and II). Polymerization of disaccharide subunits by transglycosylases and cross-linking of glycan strands by transpeptidases occur on the other side of the membrane. Bacterial cell wall biosynthesis inhibitors form a major class of antibiotics.

Related pathways:
D-Amino acid metabolism; Amino sugar and nucleotide sugar metabolism; Terpenoid backbone biosynthesis
